L-lysine degradation via saccharopine pathway in Cohnella candida

Class: Amino-acid degradation. Proteins placed by automatic annotation (unreviewed entries).

Sub-pathway: glutaryl-CoA from L-lysine
Step 6 of 6: dihydrolipoyllysine-residue succinyltransferase (EC 2.3.1.61). Genes: odhB (EAV92_00330, A0A3G3JSK4)
  N(6)-[(R)-dihydrolipoyl]-L-lysyl-[protein] + succinyl-CoA = N(6)-[(R)-S(8)-succinyldihydrolipoyl]-L-lysyl-[protein] + CoA [RHEA:15213]
